RNA biosynthesis > DNA-dependent RNA polymerase (Pol) complexes > Pol III catalytic components
Vaccinium macrocarpon, MapMan bin assignment (PLAZA 5.0)

Identifier: 15.1.3
Parent bin: RNA biosynthesis > DNA-dependent RNA polymerase (Pol) complexes
Child terms with annotated genes: RNA biosynthesis > DNA-dependent RNA polymerase (Pol) complexes > Pol III catalytic components > subunit 1 (1); RNA biosynthesis > DNA-dependent RNA polymerase (Pol) complexes > Pol III catalytic components > subunit 2 (1)

RNA biosynthesis > DNA-dependent RNA polymerase (Pol) complexes > Pol III catalytic components > subunit 1 (1):
- vmacro12980

RNA biosynthesis > DNA-dependent RNA polymerase (Pol) complexes > Pol III catalytic components > subunit 2 (1):
vmacro01621
